Arginine and proline metabolism - Methanobacterium ferruginis
KEGG pathway mfeg00330
Organism: Methanobacterium ferruginis (Prokaryotes > Archaea > Methanobacteriota > Methanobacterium)
The steps and any description are KEGG's general ones. This genome's genes are matched to them by orthology.
Only part of this genome's gene assignments is listed here.
Class: Metabolism > Amino acid metabolism

## Reactions
4-Guanidinobutanamide => 4-Guanidinobutanoate. 4-Guanidinobutanamide + H2O <=> 4-Guanidinobutanoate + Ammonia (R03180, EC 3.5.1.4). Catalysed by amidase: GCM10025860_17030.
L-erythro-4-Hydroxyglutamate => (4R)-4-Hydroxy-2-oxoglutarate. L-erythro-4-Hydroxyglutamate + 2-Oxoglutarate <=> (4R)-4-Hydroxy-2-oxoglutarate + L-Glutamate (R05052, EC 2.6.1.1). Catalysed by aspartate aminotransferase: GCM10025860_24400, GCM10025860_26040.
